# Retrograde endocannabinoid signaling - Molossus molossus (Pallas's mastiff bat)
KEGG pathway mmf04723
Organism: Molossus molossus (Pallas's mastiff bat) (Eukaryotes > Animals > Mammals > Chiroptera)
Projected from a reference pathway through KEGG orthologs, so not all of it need apply to this organism.
Class: Organismal Systems > Nervous system

Interactions and regulation (reference wiring, genes placed by orthology)
  Key: -> activation, -| inhibition, => induced expression, =| repressed expression, --- binding, -+- dissociation, ..> indirect effect, -/- lost interaction, ... state change.
  L-Glutamate -> GRIA1 group (GRIA1, GRIA2, GRIA3, GRIA4); GRM1/GRM5
  GRM1/GRM5 -> GNAQ
  GNAQ -> PLCB1 group (PLCB1, PLCB4, PLCB3, PLCB2)
  PLCB1 group -> Diacylglycerol
  Diacylglycerol -> PRKCA/PRKCB/PRKCG
  D-myo-Inositol 1,4,5-trisphosphate -> ITPR1/ITPR2/ITPR3
  Calcium cation -> PRKCA/PRKCB/PRKCG
  2-Arachidonoylglycerol -> CNR1
  CNR1 -> GNAI1 group (GNAI1, GNAI2, GNAI3, GNAO1, GNB1, GNB2, GNB3, GNB4, GNB5, GNG2, GNG3, GNG4, GNG5, GNG7, GNG8, GNG10, GNG11, GNG14, GNG12, GNG13, GNGT1, GNGT2, 118638371 [GNG5], 118621254 [GNG10])
  GNAI1 group -> KCNJ3 group (KCNJ3, KCNJ6, KCNJ9, KCNJ5); MAPK1 group (MAPK1, MAPK3, MAPK9, MAPK8, MAPK10, MAPK13, MAPK14, MAPK12, MAPK11)
  GNAI1 group -| CACNA1A/CACNA1B; ADCY1 group (ADCY1, ADCY2, ADCY3, ADCY4, ADCY5, ADCY6, ADCY7, ADCY8, ADCY9)
  Anandamide -> CNR1
  ADCY1 group -> 3',5'-Cyclic AMP
  3',5'-Cyclic AMP -> PRKACA/PRKACB
  2-Arachidonoylglycerol is linked to CNR1 (relation type not given)
  CNR1 is linked to GNAI1 group (relation type not given)
  GNAI1 group is linked to ADCY1 group (relation type not given)
  ADCY1 group is linked to 3',5'-Cyclic AMP (relation type not given)
  3',5'-Cyclic AMP is linked to PRKACA/PRKACB (relation type not given)
  PRKACA/PRKACB -| NDUFV1 group (NDUFV1, NDUFV2, NDUFV3, NDUFA1, NDUFA2, NDUFA3, COXFA4, COXFA4L2, NDUFA5, NDUFA6, NDUFA7, NDUFA8, NDUFA9, NDUFA10, NDUFAB1, NDUFA11, NDUFA12, NDUFA13, NDUFB1, NDUFB2, NDUFB3, NDUFB4, NDUFB5, NDUFB6, NDUFB7, NDUFB8, NDUFB9, NDUFB10, NDUFB11, NDUFS1, NDUFS2, NDUFS3, NDUFS4, NDUFS5, NDUFS6, NDUFS7, NDUFS8, NDUFC1, 118624749 [NDUFV3], 118636132 [NDUFA3], 118620175 [NDUFA4], 118622983 [NDUFA4], 118641507 [NDUFA4], 118617404 [NDUFA5], 118620352 [NDUFA5], 118628841 [NDUFA5], 118625530 [NDUFA11], 118635562 [NDUFB1], 118636589 [NDUFS5], 118628115 [NDUFC2])
  Anandamide is linked to CNR1 (relation type not given)

Genes
  MGLL (118618833): monoglyceride lipase isoform X1 [K01054; EC 3.1.1.23]
  PRKCA (118633872): protein kinase C alpha type isoform X1 [K02677; EC 2.7.11.13]
  NDUFS1 (118625186): NADH-ubiquinone oxidoreductase 75 kDa subunit, mitochondrial isoform X1 [K03934; EC 7.1.1.2]
  NDUFS2 (118637356): NADH dehydrogenase [ubiquinone] iron-sulfur protein 2, mitochondrial [K03935; EC 7.1.1.2]
  NDUFS3 (118627637): NADH dehydrogenase [ubiquinone] iron-sulfur protein 3, mitochondrial [K03936; EC 7.1.1.2]
  NDUFS4 (118642847): NADH dehydrogenase [ubiquinone] iron-sulfur protein 4, mitochondrial [K03937]
  NDUFS5 (118627153): NADH dehydrogenase [ubiquinone] iron-sulfur protein 5 [K03938]
  118636589: NADH dehydrogenase [ubiquinone] iron-sulfur protein 5-like [K03938]
  NDUFS6 (118642440): NADH dehydrogenase [ubiquinone] iron-sulfur protein 6, mitochondrial [K03939]
  NDUFS7 (118616172): NADH dehydrogenase [ubiquinone] iron-sulfur protein 7, mitochondrial isoform X1 [K03940; EC 7.1.1.2]
  NDUFS8 (118628795): NADH dehydrogenase [ubiquinone] iron-sulfur protein 8, mitochondrial [K03941; EC 7.1.1.2]
  NDUFV1 (118628491): NADH dehydrogenase [ubiquinone] flavoprotein 1, mitochondrial [K03942; EC 7.1.1.2]
  NDUFV2 (118618922): NADH dehydrogenase [ubiquinone] flavoprotein 2, mitochondrial isoform X1 [K03943; EC 7.1.1.2]
  NDUFV3 (118617761): NADH dehydrogenase [ubiquinone] flavoprotein 3, mitochondrial isoform X1 [K03944]
  118624749: NADH dehydrogenase [ubiquinone] flavoprotein 3 [K03944]
  NDUFA1 (118636240): NADH dehydrogenase [ubiquinone] 1 alpha subcomplex subunit 1 [K03945]
  NDUFA2 (118615822): NADH dehydrogenase [ubiquinone] 1 alpha subcomplex subunit 2 [K03946]
  118636132: LOW QUALITY PROTEIN: NADH dehydrogenase [ubiquinone] 1 alpha subcomplex subunit 3-like [K03947]
  NDUFA3 (118639270): NADH dehydrogenase [ubiquinone] 1 alpha subcomplex subunit 3 [K03947]
  118620175: cytochrome c oxidase subunit NDUFA4-like [K03948]
  COXFA4 (118620432): cytochrome c oxidase subunit NDUFA4 [K03948]
  118622983: cytochrome c oxidase subunit NDUFA4-like [K03948]
  COXFA4L2 (118624392): NADH dehydrogenase [ubiquinone] 1 alpha subcomplex subunit 4-like 2 [K03948]
  118641507: cytochrome c oxidase subunit NDUFA4-like [K03948]
  118617404: NADH dehydrogenase [ubiquinone] 1 alpha subcomplex subunit 5-like [K03949]
  NDUFA5 (118619959): NADH dehydrogenase [ubiquinone] 1 alpha subcomplex subunit 5 isoform X1 [K03949]
  118620352: NADH dehydrogenase [ubiquinone] 1 alpha subcomplex subunit 5-like isoform X1 [K03949]
  118628841: NADH dehydrogenase [ubiquinone] 1 alpha subcomplex subunit 5-like isoform X1 [K03949]
  NDUFA6 (118624219): NADH dehydrogenase [ubiquinone] 1 alpha subcomplex subunit 6 [K03950]
  NDUFA7 (118643615): NADH dehydrogenase [ubiquinone] 1 alpha subcomplex subunit 7 [K03951]
  NDUFA8 (118629630): NADH dehydrogenase [ubiquinone] 1 alpha subcomplex subunit 8 [K03952]
  NDUFA9 (118623664): NADH dehydrogenase [ubiquinone] 1 alpha subcomplex subunit 9, mitochondrial [K03953]
  NDUFA10 (118625722): NADH dehydrogenase [ubiquinone] 1 alpha subcomplex subunit 10, mitochondrial isoform X1 [K03954]
  NDUFAB1 (118641728): acyl carrier protein, mitochondrial [K03955]
  NDUFA11 (118615826): NADH dehydrogenase [ubiquinone] 1 alpha subcomplex subunit 11 [K03956]
  118625530: NADH dehydrogenase [ubiquinone] 1 alpha subcomplex subunit 11-like [K03956]
  118635562: NADH dehydrogenase [ubiquinone] 1 beta subcomplex subunit 1-like [K03957]
  NDUFB1 (118639258): NADH dehydrogenase [ubiquinone] 1 beta subcomplex subunit 1 [K03957]
  NDUFB2 (118620023): NADH dehydrogenase [ubiquinone] 1 beta subcomplex subunit 2, mitochondrial [K03958]
  NDUFB3 (118625554): NADH dehydrogenase [ubiquinone] 1 beta subcomplex subunit 3 [K03959]
  NDUFB4 (118617418): NADH dehydrogenase [ubiquinone] 1 beta subcomplex subunit 4 [K03960]
  NDUFB5 (118617206): NADH dehydrogenase [ubiquinone] 1 beta subcomplex subunit 5, mitochondrial isoform X1 [K03961]
  NDUFB6 (118629707): NADH dehydrogenase [ubiquinone] 1 beta subcomplex subunit 6 [K03962]
  NDUFB7 (118615911): NADH dehydrogenase [ubiquinone] 1 beta subcomplex subunit 7 [K03963]
  NDUFB8 (118632679): NADH dehydrogenase [ubiquinone] 1 beta subcomplex subunit 8, mitochondrial [K03964]
  NDUFB9 (118631404): NADH dehydrogenase [ubiquinone] 1 beta subcomplex subunit 9 [K03965]
  NDUFB10 (118642383): NADH dehydrogenase [ubiquinone] 1 beta subcomplex subunit 10 [K03966]
  NDUFC1 (118616082): NADH dehydrogenase [ubiquinone] 1 subunit C1, mitochondrial [K03967]
  118628115: NADH dehydrogenase [ubiquinone] 1 subunit C2 isoform X1 [K03968]
  CNR1 (118621482): cannabinoid receptor 1 [K04277]
  CACNA1A (118615449): voltage-dependent P/Q-type calcium channel subunit alpha-1A isoform X1 [K04344]
  PRKACA (118615793): cAMP-dependent protein kinase catalytic subunit alpha [K04345; EC 2.7.11.11]
  PRKACB (118626166): cAMP-dependent protein kinase catalytic subunit beta isoform X1 [K04345; EC 2.7.11.11]
  GNG14 (118616113): putative guanine nucleotide-binding protein G(I)/G(S)/G(O) subunit gamma-14 [K04347]
  GNG12 (118626713): guanine nucleotide-binding protein G(I)/G(S)/G(O) subunit gamma-12 [K04347]
  MAPK1 (118640210): mitogen-activated protein kinase 1 [K04371; EC 2.7.11.24]
  MAPK3 (118642307): mitogen-activated protein kinase 3 isoform X1 [K04371; EC 2.7.11.24]
  MAPK9 (118615122): mitogen-activated protein kinase 9 isoform X1 [K04440; EC 2.7.11.24]
  MAPK8 (118632456): mitogen-activated protein kinase 8 isoform X1 [K04440; EC 2.7.11.24]
  MAPK10 (118642157): mitogen-activated protein kinase 10 isoform X1 [K04440; EC 2.7.11.24]
  MAPK13 (118621004): mitogen-activated protein kinase 13 [K04441; EC 2.7.11.24]
  MAPK14 (118621005): mitogen-activated protein kinase 14 isoform X1 [K04441; EC 2.7.11.24]
  MAPK12 (118641186): mitogen-activated protein kinase 12 [K04441; EC 2.7.11.24]
  MAPK11 (118641187): mitogen-activated protein kinase 11 [K04441; EC 2.7.11.24]
  GNAO1 (118639180): guanine nucleotide-binding protein G(o) subunit alpha isoform X1 [K04534]
  GNB1 (118643409): guanine nucleotide-binding protein G(I)/G(S)/G(T) subunit beta-1 [K04536]
  GNB2 (118641555): guanine nucleotide-binding protein G(I)/G(S)/G(T) subunit beta-2 [K04537]
  GNB4 (118616885): guanine nucleotide-binding protein subunit beta-4 [K04538]
  GNB5 (118617165): guanine nucleotide-binding protein subunit beta-5 isoform X1 [K04539]
  GNG3 (118627522): guanine nucleotide-binding protein G(I)/G(S)/G(O) subunit gamma-3 [K04540]
  GNG4 (118640651): guanine nucleotide-binding protein G(I)/G(S)/G(O) subunit gamma-4 [K04541]
  GNG5 (118626418): guanine nucleotide-binding protein G(I)/G(S)/G(O) subunit gamma-5 [K04542]
  118638371: guanine nucleotide-binding protein G(I)/G(S)/G(O) subunit gamma-5-like [K04542]
  GNG7 (118615888): guanine nucleotide-binding protein G(I)/G(S)/G(O) subunit gamma-7 [K04543]
  GNG8 (118639405): guanine nucleotide-binding protein G(I)/G(S)/G(O) subunit gamma-8 [K04544]
  118621254: guanine nucleotide-binding protein G(I)/G(S)/G(O) subunit gamma-10-like [K04545]
  GNG10 (118629801): guanine nucleotide-binding protein G(I)/G(S)/G(O) subunit gamma-10 [K04545]
  GNG11 (118619968): guanine nucleotide-binding protein G(I)/G(S)/G(O) subunit gamma-11 [K04546]
  GNG13 (118642671): guanine nucleotide-binding protein G(I)/G(S)/G(O) subunit gamma-13 [K04547]
  GNGT1 (118620007): guanine nucleotide-binding protein G(T) subunit gamma-T1 [K04548]
  GNGT2 (118634527): guanine nucleotide-binding protein G(I)/G(S)/G(O) subunit gamma-T2 [K04549]
  GRM1 (118621105): metabotropic glutamate receptor 1 isoform X1 [K04603]
  GRM5 (118628445): metabotropic glutamate receptor 5 isoform X1 [K04604]
  GNAI1 (118620140): guanine nucleotide-binding protein G(i) subunit alpha-1 [K04630]
  GNAI2 (118632994): guanine nucleotide-binding protein G(i) subunit alpha-2 [K04630]
  GNAI3 (118637975): guanine nucleotide-binding protein G(i) subunit alpha [K04630]
  GNAQ (118629502): guanine nucleotide-binding protein G(q) subunit alpha isoform X1 [K04634]
  CACNA1B (118629754): voltage-dependent N-type calcium channel subunit alpha-1B [K04849]
  CACNA1C (118624255): voltage-dependent L-type calcium channel subunit alpha-1C isoform X1 [K04850]
  CACNA1D (118632910): voltage-dependent L-type calcium channel subunit alpha-1D [K04851]
  CACNA1F (118635608): LOW QUALITY PROTEIN: voltage-dependent L-type calcium channel subunit alpha-1F [K04853]
  CACNA1S (118640543): voltage-dependent L-type calcium channel subunit alpha-1S [K04857]
  ITPR1 (118632878): inositol 1,4,5-trisphosphate receptor type 1 isoform X1 [K04958]
  ITPR2 (118623451): inositol 1,4,5-trisphosphate receptor type 2 isoform X1 [K04959]
  ITPR3 (118621173): inositol 1,4,5-trisphosphate receptor type 3 [K04960]
  KCNJ3 (118625567): G protein-activated inward rectifier potassium channel 1 isoform X1 [K04997]
  KCNJ5 (118640119): potassium inwardly-rectifying channel subfamily J member 5 [K04999]
  KCNJ6 (118617635): potassium inwardly-rectifying channel subfamily J member 6 [K05000]
  KCNJ9 (118637494): potassium inwardly-rectifying channel subfamily J member 9 [K05002]
  GABRA6 (118615498): gamma-aminobutyric acid receptor subunit alpha [K05175]
  GABRA1 (118616184): gamma-aminobutyric acid receptor subunit alpha [K05175]
  GABRA2 (118629960): gamma-aminobutyric acid receptor subunit alpha [K05175]
  GABRA4 (118634254): gamma-aminobutyric acid receptor subunit alpha [K05175]
  GABRA3 (118635698): gamma-aminobutyric acid receptor subunit alpha [K05175]
  GABRA5 (118640886): gamma-aminobutyric acid receptor subunit alpha [K05175]
  GABRB2 (118615471): gamma-aminobutyric acid receptor subunit beta [K05181]
  GABRB1 (118636265): gamma-aminobutyric acid receptor subunit beta [K05181]
  GABRB3 (118640951): gamma-aminobutyric acid receptor subunit beta [K05181]
  GABRD (118643419): gamma-aminobutyric acid receptor subunit delta [K05184]
  GABRE (118635380): gamma-aminobutyric acid receptor subunit epsilon [K05185]
  GABRG2 (118616074): gamma-aminobutyric acid receptor subunit gamma [K05186]
  GABRG1 (118629949): gamma-aminobutyric acid receptor subunit gamma [K05186]
  GABRG3 (118640916): gamma-aminobutyric acid receptor subunit gamma [K05186]
  GABRP (118615984): gamma-aminobutyric acid receptor subunit pi [K05189]
  GABRR3 (118616998): gamma-aminobutyric acid receptor subunit rho [K05190]
  118621196: gamma-aminobutyric acid receptor subunit rho [K05190]
  GABRR1 (118621733): gamma-aminobutyric acid receptor subunit rho [K05190]
  GABRQ (118636541): gamma-aminobutyric acid receptor subunit theta [K05192]
  GRIA1 (118615286): glutamate receptor 1 isoform X1 [K05197]
  GRIA2 (118615494): glutamate receptor 2 isoform X1 [K05198]
  GRIA3 (118636206): glutamate receptor 3 isoform X1 [K05199]
  GRIA4 (118628465): glutamate receptor 4 isoform X1 [K05200]
  PLCB1 (118618293): 1-phosphatidylinositol 4,5-bisphosphate phosphodiesterase beta-1 [K05858; EC 3.1.4.11]
  PLCB4 (118618784): 1-phosphatidylinositol 4,5-bisphosphate phosphodiesterase beta-4 [K05858; EC 3.1.4.11]
  PLCB3 (118628278): 1-phosphatidylinositol 4,5-bisphosphate phosphodiesterase beta-3 [K05858; EC 3.1.4.11]
  PLCB2 (118632151): 1-phosphatidylinositol 4,5-bisphosphate phosphodiesterase beta-2 [K05858; EC 3.1.4.11]
  GNB3 (118624402): guanine nucleotide-binding protein G(I)/G(S)/G(T) subunit beta-3 [K07825]
  GNG2 (118629739): guanine nucleotide-binding protein G(I)/G(S)/G(O) subunit gamma-2 [K07826]
  ADCY1 (118620164): adenylate cyclase type 1 [K08041; EC 4.6.1.1]
  ADCY2 (118642779): adenylate cyclase type 2 [K08042; EC 4.6.1.1]
  ADCY3 (118630645): adenylate cyclase type 3 [K08043; EC 4.6.1.1]
  ADCY4 (118631458): adenylate cyclase type 4 [K08044; EC 4.6.1.1]
  ADCY5 (118617134): adenylate cyclase type 5 isoform X1 [K08045; EC 4.6.1.1]
  ADCY6 (118623920): adenylate cyclase type 6 isoform X1 [K08046; EC 4.6.1.1]
  ADCY7 (118639510): adenylate cyclase type 7 isoform X1 [K08047; EC 4.6.1.1]
  ADCY8 (118631528): adenylate cyclase type 8 isoform X1 [K08048; EC 4.6.1.1]
  ADCY9 (118642221): adenylate cyclase type 9 [K08049; EC 4.6.1.1]
  NDUFB11 (118635751): NADH dehydrogenase [ubiquinone] 1 beta subcomplex subunit 11, mitochondrial [K11351]
  NDUFA12 (118623430): NADH dehydrogenase [ubiquinone] 1 alpha subcomplex subunit 12 [K11352]
  NDUFA13 (118616212): NADH dehydrogenase [ubiquinone] 1 alpha subcomplex subunit 13 [K11353]
  PTGS2 (118637857): prostaglandin G/H synthase 2 [K11987; EC 1.14.99.1]
  SLC17A8 (118624203): vesicular glutamate transporter 3 isoform X1 [K12302]
  SLC17A6 (118627969): vesicular glutamate transporter 2 [K12302]
  SLC17A7 (118639424): vesicular glutamate transporter 1 [K12302]
  ABHD6 (118633099): monoacylglycerol lipase ABHD6 isoform X1 [K13700; EC 3.1.1.23]
  DAGLB (118615714): diacylglycerol lipase-beta isoform X1 [K13806; EC 3.1.1.116]
  DAGLA (118627980): diacylglycerol lipase-alpha [K13806; EC 3.1.1.116]
  NAPEPLD (118620225): N-acyl-phosphatidylethanolamine-hydrolyzing phospholipase D [K13985; EC 3.1.4.54]
  SLC32A1 (118618662): solute carrier family 32 (vesicular inhibitory amino acid transporter) [K15015]
  RIMS1 (118621458): regulating synaptic membrane exocytosis protein 1 [K15291]
  FAAH (118626420): fatty-acid amide hydrolase 1 [K15528; EC 3.5.1.99]
  PRKCB (118641370): protein kinase C beta type isoform X1 [K19662; EC 2.7.11.13]
  PRKCG (118638191): protein kinase C gamma type [K19663; EC 2.7.11.13]
